Prostaglandin biosynthesis in Channa argus

Class: Lipid metabolism. Proteins placed by automatic annotation (unreviewed entries).

Member. Genes: EXN66_Car006366 (A0A6G1PKH6)
  (9Z,12Z)-octadecadienoate + AH2 + O2 = (9R)-hydroxy-(10E,12Z)-octadecadienoate + A + H2O [RHEA:75447]
  (9Z,12Z)-octadecadienoate + AH2 + O2 = (9S)-hydroxy-(10E,12Z)-octadecadienoate + A + H2O [RHEA:75459]
  (9Z,12Z)-octadecadienoate + AH2 + O2 = (13S)-hydroxy-(9Z,11E)-octadecadienoate + A + H2O [RHEA:75451]
  (9Z,12Z)-octadecadienoate + AH2 + O2 = (13R)-hydroxy-(9Z,11E)-octadecadienoate + A + H2O [RHEA:75455]
Member. Genes: EXN66_Car011160 (A0A6G1PZA7), EXN66_Car017581 (A0A6G1QHU1)
  (9Z,12Z)-octadecadienoate + AH2 + O2 = (13S)-hydroxy-(9Z,11E)-octadecadienoate + A + H2O [RHEA:75451]
  (9Z,12Z)-octadecadienoate + AH2 + O2 = (13R)-hydroxy-(9Z,11E)-octadecadienoate + A + H2O [RHEA:75455]
  (9Z,12Z)-octadecadienoate + AH2 + O2 = (9S)-hydroxy-(10E,12Z)-octadecadienoate + A + H2O [RHEA:75459]
  (9Z,12Z)-octadecadienoate + AH2 + O2 = (9R)-hydroxy-(10E,12Z)-octadecadienoate + A + H2O [RHEA:75447]
